Drug metabolism - other enzymes - Sitophilus oryzae (rice weevil)
KEGG pathway soy00983
Organism: Sitophilus oryzae (rice weevil) (Eukaryotes > Animals > Insects > Coleoptera)
Genes are placed on KEGG's reference pathway by orthology. The organism may not use every step.
Class: Metabolism > Xenobiotics biodegradation and metabolism

Reactions:
Capecitabine (JAN/USP/INN) => 5'-Deoxy-5-fluorocytidine. Capecitabine + H2O <=> 5'-Deoxy-5-fluorocytidine + 1-Pentanol + CO2 (R08220, EC 3.1.1.1). Catalysed by carboxylesterase 1: 115889079, 115890243.
5'-Deoxy-5-fluorocytidine => Doxifluridine (JP19/INN). 5'-Deoxy-5-fluorocytidine + H2O <=> 5'-Deoxy-5-fluorouridine + Ammonia (R08221, EC 3.5.4.5). Catalysed by cytidine deaminase: 115878841.
Fluorouracil (JP19/USP/INN) => 5,6-Dihydro-5-fluorouracil. 5-FU + NADPH + H+ <=> 5,6-Dihydro-5-fluorouracil + NADP+ (R08226, EC 1.3.1.2). Catalysed by dihydropyrimidine dehydrogenase (NADP+): su(r) (115884525).
5,6-Dihydro-5-fluorouracil => alpha-Fluoro-beta-ureidopropionic acid. 5,6-Dihydro-5-fluorouracil + H2O <=> alpha-Fluoro-beta-ureidopropionic acid (R08227, EC 3.5.2.2). Catalysed by dihydropyrimidinase: CRMP (115882415).
alpha-Fluoro-beta-ureidopropionic acid => alpha-Fluoro-beta-alanine. alpha-Fluoro-beta-ureidopropionic acid + H2O <=> alpha-Fluoro-beta-alanine + CO2 + Ammonia (R08228, EC 3.5.1.6). Catalysed by beta-ureidopropionase: 115877112.
Fluorouracil (JP19/USP/INN) <=> 5-Fluorouridine. 5-FU + alpha-D-Ribose 1-phosphate <=> 5-Fluorouridine + Orthophosphate (R08229, EC 2.4.2.3). Catalysed by uridine phosphorylase: 115884539.
5-Fluorouridine => 5-Fluorouridine monophosphate. 5-Fluorouridine + ATP <=> 5-Fluorouridine monophosphate + ADP (R08232, EC 2.7.1.48). Catalysed by uridine kinase: l(2)k01209 (115890106).
5-Fluorouridine monophosphate => 5-Fluorouridine diphosphate. ATP + 5-Fluorouridine monophosphate <=> ADP + 5-Fluorouridine diphosphate (R11891, EC 2.7.4.14). Catalysed by UMP-CMP kinase: Dak1 (115878551).
5-Fluorouridine diphosphate => 5-Fluorodeoxyuridine diphosphate. 5-Fluorodeoxyuridine diphosphate + Thioredoxin disulfide + H2O <=> 5-Fluorouridine diphosphate + Thioredoxin (R11893, EC 1.17.4.1). Catalysed by ribonucleoside-diphosphate reductase subunit M1: 115874541, 115874542; ribonucleoside-diphosphate reductase subunit M2: RnrS (115877285).
5-Fluorodeoxyuridine diphosphate => 5-Fluorodeoxyuridine triphosphate. ATP + 5-Fluorodeoxyuridine diphosphate <=> ADP + 5-Fluorodeoxyuridine triphosphate (R11895, EC 2.7.4.6). Catalysed by nucleoside-diphosphate kinase: awd (115875510), 115879309, 115890635.
5-Fluorodeoxyuridine triphosphate => 5-Fluorodeoxyuridine monophosphate. 5-Fluorodeoxyuridine triphosphate + H2O <=> 5-Fluorodeoxyuridine monophosphate + Diphosphate (R11896, EC 3.6.1.23). Catalysed by dUTP diphosphatase: 115874072, 115874651, 115875529, 115875705, 115878620, 115879644, 115882117, 115883236, 115886147, 115887637, 115887808, 115888942, 115889123, 115890611, 115890941, 115891237.
5-Fluorodeoxyuridine monophosphate => 5-Fluorodeoxyuridine diphosphate. ATP + 5-Fluorodeoxyuridine monophosphate <=> ADP + 5-Fluorodeoxyuridine diphosphate (R11892, EC 2.7.4.14). Catalysed by UMP-CMP kinase: Dak1.
5-Fluorouridine diphosphate => 5-Fluorouridine triphosphate. ATP + 5-Fluorouridine diphosphate <=> ADP + 5-Fluorouridine triphosphate (R11894, EC 2.7.4.6). Catalysed by nucleoside-diphosphate kinase: awd, 115879309, 115890635.
Floxuridine (USP/INN) => 5-Fluorodeoxyuridine monophosphate. 5-Fluorodeoxyuridine + ATP <=> 5-Fluorodeoxyuridine monophosphate + ADP (R08233, EC 2.7.1.21). Catalysed by thymidine kinase: 115875157.
Fluorouracil (JP19/USP/INN) => 5-Fluorouridine monophosphate. 5-FU + 5-Phospho-alpha-D-ribose 1-diphosphate <=> 5-Fluorouridine monophosphate + Diphosphate (R08231, EC 2.4.2.10). Catalysed by uridine monophosphate synthetase: 115879222.
Mercaptopurine (INN) => 6-Thiourate. 6-Mercaptopurine + 2 H2O + 2 Oxygen <=> 6-Thiourate + 2 Hydrogen peroxide (R08235, EC 1.17.3.2). Catalysed by xanthine dehydrogenase/oxidase: 115875246, 115875264, ry (115885157).
6-Thioinosine-5'-monophosphate => 6-Thioxanthine 5'-monophosphate. 6-Thioinosine-5'-monophosphate + NAD+ + H2O <=> 6-Thioxanthine 5'-monophosphate + NADH + H+ (R08240, EC 1.1.1.205). Catalysed by IMP dehydrogenase: 115882195, 115886179.
6-Thioxanthine 5'-monophosphate => 6-Thioguanosine monophosphate. 6-Thioxanthine 5'-monophosphate + ATP + L-Glutamine + H2O <=> 6-Thioguanosine monophosphate + AMP + Diphosphate + L-Glutamate (R08244, EC 6.3.5.2). Catalysed by GMP synthase (glutamine-hydrolysing): bur (115884274).
6-Mercaptopurine ribonucleoside triphosphate => 6-Thioinosine-5'-monophosphate. 6-Mercaptopurine ribonucleoside triphosphate + H2O <=> 6-Thioinosine-5'-monophosphate + Diphosphate (R08243, EC 3.6.1.66). Catalysed by XTP/dITP diphosphohydrolase: 115877546.
N-Acetylisoniazid => Isonicotinic acid + Acetylhydrazine. N-Acetylisoniazid + H2O <=> Acetylhydrazine + Isonicotinic acid (R08249, EC 3.1.1.1). Catalysed by carboxylesterase 1: 115889079, 115890243.
Hepatotoxins => R-S-Glutathione. Hepatotoxins + Glutathione <=> R-S-Glutathione (R11905, EC 2.5.1.18). Catalysed by glutathione S-transferase: 115874120, 115874758, 115877807, 115879185, GstT3 (115879348), 115879393, 115880371, 115880704, 115880762, 115880770, 115880781, 115880910, 115882701, 115882869, 115882959, 115884405, gfzf (115885649), 115887769, 115889119, 115889638, 115889740, 115890169, 115891427.
Isoniazid (JP19/USP/INN) => Hydrazine + Isonicotinic acid. Isoniazid + H2O <=> Isonicotinic acid + Hydrazine (R08251, EC 3.1.1.1). Catalysed by carboxylesterase 1: 115889079, 115890243.
Irinotecan (INN) => SN-38. Irinotecan + H2O <=> SN-38 + 1,4'-Bipiperidine-1'-carboxylic acid (R08255, EC 3.1.1.1). Catalysed by carboxylesterase 1: 115889079, 115890243.
SN-38 => SN38 glucuronide. SN-38 + UDP-glucuronate <=> SN38 glucuronide + UDP (R08259, EC 2.4.1.17). Catalysed by glucuronosyltransferase: 115874676, 115874677, 115883231, 115884970, 115887723, 115887738, 115887853, 115887916, 115887918, 115888239, 115888248, 115888277, 115888278.
SN38 glucuronide => SN-38. SN38 glucuronide + H2O <=> SN-38 + D-Glucuronate (R08260, EC 3.2.1.31). Catalysed by beta-glucuronidase: 115875861, 115879150.
NPC => SN-38. NPC + H2O <=> SN-38 + 4-Amino-1-piperidinecarboxylic acid (R08258, EC 3.1.1.1). Catalysed by carboxylesterase 1: 115889079, 115890243.

Compounds on the reference map, across all species:
NAD+; NADP+; R-S-Glutathione; 6-Mercaptopurine; 5-Fluorodeoxyuridine monophosphate; 6-Thioinosine-5'-monophosphate; Hydrazine; Fluoroacetate; Azathioprine; Isoniazid; Isonicotinic acid; Acetylhydrazine; N-Acetylisoniazid; Thioguanine; 5-FU; SN-38; SN38 glucuronide; 5-Fluorodeoxyuridine; Capecitabine; Tegafur; 5'-Deoxy-5-fluorouridine; Carmofur; APC; NPC; 6-Thiourate; 6-Methylmercaptopurine; 6-Methylthiopurine 5'-monophosphate ribonucleotide; 6-Mercaptopurine ribonucleoside 5'-diphosphate; 6-Mercaptopurine ribonucleoside triphosphate; 6-Thioxanthine 5'-monophosphate; 6-Thioguanosine monophosphate; 6-Methylthioguanosine monophosphate; 1-Methyl-4-nitroimidazole; N,N'-Diacetylhydrazine; Isonicotinylglycine; Isoniazid pyruvate; Isoniazid alpha-ketoglutaric acid; 5,6-Dihydro-5-fluorouracil; alpha-Fluoro-beta-ureidopropionic acid; alpha-Fluoro-beta-alanine; 5-Fluorouridine; 5-Fluorouridine monophosphate; 5'-Deoxy-5-fluorocytidine; Irinotecan; 5-Fluorouridine diphosphate; 5-Fluorouridine triphosphate; 5-Fluorodeoxyuridine diphosphate; 5-Fluorodeoxyuridine triphosphate; Isonicotinoyl radical; Hepatotoxins; Isonicotinoyl-NAD adduct; Isonicotinoyl-NADP adduct
